Menaquinone biosynthesis in Candidatus Azoamicus ciliaticola

Genome GCF_902860225.1 (Gammaproteobacteria); 1 of 12 orthologous groups present.

- MenA, 1,4-dihydroxy-2-naphthoate polyprenyltransferase (COG1575; EC 2.5.1.74): ESZ_RS00030 (WP_176604767.1, 417 aa)
  an all-trans-polyprenyl diphosphate + 1,4-dihydroxy-2-naphthoate + H(+) = a 2-demethylmenaquinol + CO2 + diphosphate
Not found in this genome: MenF (COG1169), MenD (COG1165), MenH (COG0596), MenC (COG1441), MenE/FadK (COG0318), MenB (COG0447), FadM (COG0824), MqnA (COG1427), Add (COG1816), MtnN (COG0775), MqnD (COG2107)
